Phosphatidylethanolamine biosynthesis in Aspergillus uvarum CBS 121591

Class: Phospholipid metabolism. Proteins placed by automatic annotation (unreviewed entries).

Sub-pathway: phosphatidylethanolamine from CDP-diacylglycerol
Step 1 of 2: CDP-diacylglycerol--serine O-phosphatidyltransferase (EC 2.7.8.8). Genes: BO82DRAFT_352116 (A0A319CIG9)
  a CDP-1,2-diacyl-sn-glycerol + L-serine = a 1,2-diacyl-sn-glycero-3-phospho-L-serine + CMP + H(+) [RHEA:16913]
Step 2 of 2: phosphatidylserine decarboxylase (EC 4.1.1.65). Genes: PSD2 (BO82DRAFT_291500, A0A319C2E4), PSD1 (BO82DRAFT_356484, A0A319C2I9)
  a 1,2-diacyl-sn-glycero-3-phospho-L-serine + H(+) = a 1,2-diacyl-sn-glycero-3-phosphoethanolamine + CO2 [RHEA:20828]

Not placed at a step:
Other members. Genes: BO82DRAFT_346144 (A0A319BXF5), BO82DRAFT_430972 (A0A319CE88)
